MapMan bin: Cytoskeleton organisation > microtubular network > Kinesin microtubule-based motor protein activities > motor protein (Kinesin-7)
Species: Asparagus officinalis
Database: MapMan bin assignment (PLAZA 5.0)
Identifier: 20.1.3.6
Parent bin: Cytoskeleton organisation > microtubular network > Kinesin microtubule-based motor protein activities

Genes assigned to this bin (7):
evm.TU.AsparagusV1_01.3240.V1.1 evm.TU.AsparagusV1_03.2307.V1.1 evm.TU.AsparagusV1_05.1746.V1.1 evm.TU.AsparagusV1_05.843.V1.1 evm.TU.AsparagusV1_06.475.V1.1 evm.TU.AsparagusV1_08.1696.V1.1 evm.TU.AsparagusV1_08.21.V1.1
